A KEGG organism pathway
Organism: Wigglesworthia glossinidia endosymbiont of Glossina morsitans morsitan (Prokaryotes > Bacteria > Enterobacteria > Wigglesworthia)
Derived from the reference map by orthology, which does not show that the pathway is active here.

## Reactions
D-Glucose 1-phosphate => UDP-glucose. UTP + D-Glucose 1-phosphate <=> Diphosphate + UDP-glucose (R00289, EC 2.7.7.9). Catalysed by UTP--glucose-1-phosphate uridylyltransferase: galU (WIGMOR_0397).
D-Glucose 1-phosphate <=> D-Glucose 6-phosphate (R08639, EC 5.4.2.2). Catalysed by phosphoglucomutase: pgm (WIGMOR_0337).
D-Glucose 6-phosphate <=> D-Fructose 6-phosphate (R00771, EC 5.3.1.9). Catalysed by glucose-6-phosphate isomerase: pgi (WIGMOR_0144).

## Compounds on the reference map, across all species
UDP-glucose; D-Glucose; D-Fructose 6-phosphate; Sucrose; D-Glucose 6-phosphate; D-Fructose; D-Glucose 1-phosphate; Cellobiose; Maltose; Isomaltose; Starch; Dextran; GDP-glucose; ADP-glucose; CDP-glucose; beta-D-Glucose 1-phosphate; alpha,alpha'-Trehalose 6-phosphate; Amylose; Dextrin; Cellulose; beta-D-Glucoside; 1,3-beta-D-Glucan; Cyclomaltodextrin; alpha,alpha-Trehalose; alpha-D-Glucose 1,6-bisphosphate; Levanbiose; Cellodextrin; Maltodextrin; Sucrose 6'-phosphate; Maltose 6'-phosphate; (2,1-beta-D-Fructosyl)n; 6-Phospho-beta-D-glucosyl-(1,4)-D-glucose; 3-Ketosucrose; Levan; 1-alpha-D-[(1->4)-alpha-D-Glucosyl](n-1)-alpha-D-glucopyranoside; Sucrose 6-phosphate; alpha-Maltose 1-phosphate

Name of this pathway: Starch and sucrose metabolism - Wigglesworthia glossinidia endosymbiont of Glossina morsitans morsitan
KEGG pathway wgl00500
Class: Metabolism > Carbohydrate metabolism

## Related pathways
Glycolysis / Gluconeogenesis; Amino sugar and nucleotide sugar metabolism
